Lipid metabolism > lipid degradation > phospholipase activities > phospholipase D activities > phospholipase D (PLD-beta/gamma)
Cucumis sativus L., MapMan bin assignment (PLAZA 5.0)

Identifier: 5.7.2.4.2
Parent bin: Lipid metabolism > lipid degradation > phospholipase activities > phospholipase D activities

Genes assigned to this bin (2):
- CsaV3_3G003480
- CsaV3_6G005980
